Pathway: Spliceosome - Mercurialis annua (annual mercury)
KEGG pathway mean03040
Organism: Mercurialis annua (annual mercury) (Eukaryotes > Plants > Eudicots > Spurge family)
The steps and any description are KEGG's general ones. This genome's genes are matched to them by orthology.
Only part of this genome's gene assignments is listed here.
Class: Genetic Information Processing > Transcription

[Genes]
* 126655635: heat shock cognate 70 kDa protein 2-like [K03283]
* 126682174: peptidyl-prolyl cis-trans isomerase CYP22 [K09567; EC 5.2.1.8]
* 126666965: pre-mRNA-processing factor 19-like [K10599; EC 2.3.2.27]
* 126673577: small nuclear ribonucleoprotein B and B' [K11086]
* 126682720: small nuclear ribonucleoprotein D3 [K11088]
* 126688255: U1 small nuclear ribonucleoprotein A [K11091]
* 126674348: U2 small nuclear ribonucleoprotein A' [K11092]
* 126676616: U1 small nuclear ribonucleoprotein 70kDa [K11093]
* 126667538: U2 small nuclear ribonucleoprotein B'' [K11094]
* 126688309: U1 small nuclear ribonucleoprotein C [K11095]
* 126659518: uncharacterized protein LOC126659518 isoform X1 [K11096]
* 126686867: small nuclear ribonucleoprotein E [K11097]
* 126671040: small nuclear ribonucleoprotein G [K11099]
* 126685864: U4/U6.U5 tri-snRNP-associated protein 1 [K11984]
* 126686117: U6 snRNA-associated Sm-like protein LSm2 [K12621]
* 126665718: U6 snRNA-associated Sm-like protein LSm3 [K12622]
* 126685675: U6 snRNA-associated Sm-like protein LSm4 [K12623]
* 126654540: U6 snRNA-associated Sm-like protein LSm5 [K12624]
* 126687396: U6 snRNA-associated Sm-like protein LSm6 [K12625]
* 126659612: U6 snRNA-associated Sm-like protein LSm7 [K12626]
* 126679798: U6 snRNA-associated Sm-like protein LSm8 [K12627]
* 126678740: U4/U6 small nuclear ribonucleoprotein PRP4 [K12662]
* 126676806: peptidyl-prolyl cis-trans isomerase CYP18-2 [K12733; EC 5.2.1.8]
* 126657418: DEAD-box ATP-dependent RNA helicase 42 [K12811; EC 5.6.2.7]
* 126660433: DEAD-box ATP-dependent RNA helicase 42-like [K12811; EC 5.6.2.7]
* 126660434: DEAD-box ATP-dependent RNA helicase 42-like [K12811; EC 5.6.2.7]
* 130014568: DEAD-box ATP-dependent RNA helicase 42-like [K12811; EC 5.6.2.7]
* 126667501: DEAD-box ATP-dependent RNA helicase 15 isoform X1 [K12812; EC 5.6.2.7]
* 126682210: DEAD-box ATP-dependent RNA helicase 15-like [K12812; EC 5.6.2.7]
* 126654811: pre-mRNA-splicing factor ATP-dependent RNA helicase DEAH1-like isoform X1 [K12813; EC 5.6.2.6]
* 126655194: pre-mRNA-splicing factor ATP-dependent RNA helicase DEAH1-like isoform X1 [K12813; EC 5.6.2.6]
* 126673913: pre-mRNA-splicing factor ATP-dependent RNA helicase DEAH1-like isoform X1 [K12813; EC 5.6.2.6]
* 126664596: LOW QUALITY PROTEIN: pre-mRNA-splicing factor ATP-dependent RNA helicase DEAH7-like [K12815; EC 5.6.2.6]
* 126685281: pre-mRNA-splicing factor ATP-dependent RNA helicase DEAH7 isoform X1 [K12815; EC 5.6.2.6]
* 126686471: pre-mRNA-splicing factor ATP-dependent RNA helicase DEAH7-like [K12815; EC 5.6.2.6]
* 126686472: pre-mRNA-splicing factor ATP-dependent RNA helicase DEAH7-like [K12815; EC 5.6.2.6]
* 126656006: pre-mRNA-processing factor 17 [K12816]
* 126687009: pre-mRNA-splicing factor 18 [K12817]
* 126656588: probable pre-mRNA-splicing factor ATP-dependent RNA helicase DEAH4 [K12818; EC 5.6.2.6]
* 126660536: ATP-dependent RNA helicase DEAH12, chloroplastic-like [K12818; EC 5.6.2.6]
* 126686756: probable pre-mRNA-splicing factor ATP-dependent RNA helicase DEAH5 isoform X1 [K12818; EC 5.6.2.6]
* 126687188: probable pre-mRNA-splicing factor ATP-dependent RNA helicase DEAH5 [K12818; EC 5.6.2.6]
* 126687417: pre-mRNA-splicing factor ATP-dependent RNA helicase DEAH10 [K12818; EC 5.6.2.6]
* 130014493: ATP-dependent RNA helicase DEAH11, chloroplastic-like [K12818; EC 5.6.2.6]
* 126656212: pre-mRNA-processing factor SLU7 [K12819]
* 126653930: probable pre-mRNA-splicing factor ATP-dependent RNA helicase DEAH2 [K12820; EC 5.6.2.6]
* 126657491: RNA-binding protein 25 [K12822]
* 126668249: ATP-dependent RNA helicase DBP2-like [K12823; EC 5.6.2.7]
* 126671925: DEAD-box ATP-dependent RNA helicase 46 [K12823; EC 5.6.2.7]
* 126673328: DEAD-box ATP-dependent RNA helicase 30 [K12823; EC 5.6.2.7]
* 126676870: DEAD-box ATP-dependent RNA helicase 46 [K12823; EC 5.6.2.7]
* 126681167: DEAD-box ATP-dependent RNA helicase 20 [K12823; EC 5.6.2.7]
* 126677020: transcription elongation regulator 1 [K12824]
* 126676946: splicing factor 3A subunit 1 [K12825]
* 126679242: splicing factor 3A subunit 2 [K12826]
* 126673471: splicing factor 3A subunit 3 [K12827]
* 126662350: splicing factor 3B subunit 1 [K12828]
* 126663706: splicing factor 3B subunit 2 [K12829]
* 126666792: splicing factor 3B subunit 5 [K12832]
* 126686849: pre-mRNA branch site protein p14 [K12833]
* 126653633: PHD finger-like domain-containing protein 5A [K12834]
* 126686509: DEAD-box ATP-dependent RNA helicase 24 isoform X1 [K12835; EC 5.6.2.7]
* 126667586: uncharacterized protein LOC126667586 isoform X1 [K12837]
* 126660657: survival of motor neuron-related-splicing factor 30 [K12839]
* 126687375: splicing factor 45 [K12840]
* 126670689: U2-associated protein SR140 [K12842]
* 126660512: U4/U6 small nuclear ribonucleoprotein PRP3 [K12843]
* 126656586: U4/U6 small nuclear ribonucleoprotein PRP31 [K12844]
* 126670293: U4/U6.U5 tri-snRNP-associated protein 3 [K12846]
* 126682420: U4/U6.U5 tri-snRNP-associated protein 2 [K12847]
* 126673503: U4/U6.U5 tri-snRNP component SNU23 [K12848]
* 126657510: pre-mRNA-splicing factor 38A [K12849]
* 126677308: pre-mRNA-splicing factor 38B [K12850]
* 126653677: 116 kDa U5 small nuclear ribonucleoprotein component [K12852]
* 126660756: DExH-box ATP-dependent RNA helicase DExH12-like [K12854; EC 5.6.2.6]
* 126656197: pre-mRNA-processing factor 6 [K12855]
* 126681283: pre-mRNA-processing factor 8 [K12856]
* 126653708: Prp8 binding protein [K12857]
* 126655093: DEAD-box ATP-dependent RNA helicase 21 [K12858; EC 5.6.2.7]
* 126667088: thioredoxin-like protein YLS8 [K12859]
* 126675423: pre-mRNA-splicing factor CDC5/CEF1 [K12860]
* 126665733: pre-mRNA-splicing factor SPF27 [K12861]
* 126667784: protein CWC15 [K12863]
* 126677975: beta-catenin-like protein 1 [K12864]
* 126683024: polyglutamine-binding protein 1 [K12865]
* 126660839: uncharacterized protein LOC126660839 [K12867]
* 126683155: pre-mRNA-splicing factor SYF2 [K12868]
* 126677010: crooked neck [K12869]
* 126666623: coiled-coil domain-containing protein 12 [K12871]
* 126677832: protein BUD31 homolog 1 [K12873]
* 126682560: intron-binding protein aquarius [K12874]
* 126655413: apoptotic chromatin condensation inducer in the nucleus [K12875]
* 126674478: RNA-binding protein 8A [K12876]
* 126654078: protein mago nashi [K12877]
* 126680863: THO complex subunit 1 [K12878]
* 126680646: THO complex subunit 2 [K12879]
* 126686658: nuclear cap-binding protein subunit 1 [K12882]
* 126656182: nuclear cap-binding protein subunit 2 [K12883]
* 126660025: serine/arginine-rich splicing factor 2/8 [K12891]
* 126669210: serine/arginine-rich splicing factor RSZ22 [K12896]
* 126679268: serine/arginine-rich splicing factor RS2Z33 isoform X1 [K12896]
* 126679032: transformer-2 protein [K12897]
* 126682313: eukaryotic initiation factor 4A-3 [K13025; EC 5.6.2.7]
* 126668907: RNA-binding protein FUS [K13098]
* 126672108: pre-mRNA-splicing factor CWC26 [K13106]
* 126686407: RNA-binding motif protein, X-linked 2 [K13107]
* 126668895: smad nuclear-interacting protein 1 [K13108]
* 126659460: THO complex subunit 5 [K13174]
* 126671791: THO complex subunit 7 [K13176]
* 126685170: U2 spliceosomal RNA [K14277]
* 126685171: U2 spliceosomal RNA [K14277]
* 126654347: U5 spliceosomal RNA [K14279]
* 126685180: U5 spliceosomal RNA [K14279]
* 126676877: pre-mRNA-splicing factor CWC25 [K28450]
* 126662232: splicing factor YJU2 [K28527]
